starch biosynthesis

Organism: Beta vulgaris subsp. vulgaris
Source: SugarbeetCyc enzyme list, placed on PMN pathways by enzyme name (computationally predicted pathway/genome database)

Reactions in order:
1. β-D-fructofuranose 6-phosphate <=> α-D-glucose 6-phosphate (EC 5.3.1.9; PGLUCISOM-RXN)
   enzyme: glucose-6-phosphate isomerase, encoded by BV1_007880_SNQY, BV5_108180_QTNI
2. D-glucopyranose 6-phosphate <=> α-D-glucopyranose 1-phosphate (EC 5.4.2.2; PHOSPHOGLUCMUT-RXN)
   enzyme: phosphoglucomutase, encoded by BV7_157140_SKET, BV_022000_AJTC, BV3_066000_RIYK, BV6_144110_STSQ, BV6_144320_UNMS
3. H+ + α-D-glucopyranose 1-phosphate + ATP => ADP-α-D-glucose + diphosphate (EC 2.7.7.27; GLUC1PADENYLTRANS-RXN)
   enzyme: glucose-1-phosphate adenylyltransferase, encoded by BV9_206950_YRSX, BV9_217200_YKTD, BV1_007110_KMKY, BV_004380_ZNJM, BV_015360_SMYT, BV3_059420_FJAC
4. ADP-α-D-glucose + a (1→4)-α-D-glucan => ADP + a (1→4)-α-D-glucan (EC 2.4.1.21; GLYCOGENSYN-RXN)
   enzyme: glycogen synthase, encoded by BV8_186180_HQGK, BV_000130_XGWE, BV_002560_GNKG, BV2_036030_XHIZ, BV2_046740_CFTK, BV3_051810_UKZQ, BV5_125350_KFKN
5. a (1→4)-α-D-glucan => a (1,6)-α-D-glucosyl-(1,4)-α-glucan (EC 2.4.1.18; RXN-14371)
   enzyme: 1,4-alpha-glucan branching enzyme, encoded by BV7_160030_HZQT, BV4_088550_HPUW, BV1_021130_KMJG, BV5_112280_OQPD
6. n (1,6)-α-D-glucosyl-(1,4)-α-glucan + n H2O => n maltooligosaccharide + n (1,6)-α-D-glucosyl-(1,4)-α-glucan (EC 3.2.1.68; RXN-14380)
   enzyme: Isoamylase, encoded by BV8_198150_NAYP, BV1_008450_WFUK, BV5_124290_ZEXI
7. n (1,6)-α-D-glucosyl-(1,4)-α-glucan => n amylopectin (RXN-14374; location: chloroplast stroma)
   no enzyme is linked to this step in the database
8. ADP-α-D-glucose + n (1→4)-α-D-glucan => ADP + n α-amylose (EC 2.4.1.242; RXN-14378)
   no enzyme is linked to this step in the database
   follows step 4
9. n α-amylose => n amylopectin (EC 2.4.1.18; RXN-14372)
   no enzyme is linked to this step in the database
10. n amylopectin + α-amylose => n starch (RXN-14373)
   no enzyme is linked to this step in the database
   follows step 8, 7

Genes (27): BV1_007880_SNQY, BV5_108180_QTNI, BV7_157140_SKET, BV_022000_AJTC, BV3_066000_RIYK, BV6_144110_STSQ, BV6_144320_UNMS, BV9_206950_YRSX, BV9_217200_YKTD, BV1_007110_KMKY, BV_004380_ZNJM, BV_015360_SMYT, BV3_059420_FJAC, BV8_186180_HQGK, BV_000130_XGWE, BV_002560_GNKG, BV2_036030_XHIZ, BV2_046740_CFTK, BV3_051810_UKZQ, BV5_125350_KFKN, BV7_160030_HZQT, BV4_088550_HPUW, BV1_021130_KMJG, BV5_112280_OQPD, BV8_198150_NAYP, BV1_008450_WFUK, BV5_124290_ZEXI

Identifier: PWY-622
Pathway class: Glycogen and Starch Biosynthesis
Part of: superpathway of sucrose and starch metabolism I (non-photosynthetic tissue)
Linked pathways: 3-phospho-D-glycerate -> Calvin-Benson-Bassham cycle; β-D-fructofuranose 6-phosphate -> Calvin-Benson-Bassham cycle; starch -> starch degradation II
Expected taxonomic range: Rhodophyta; Cyanobacteriota; Viridiplantae
Evidence in the reference record: experimental
References: PMID 10929100, 18400487, 23393426, 18815382, 11208806, 21185717, 12239416

Summary (from the reference record of this pathway):
General Background Glycogen and starch, megadalton-sized glucose polymers, are the major reservoir of readily available energy and carbon compounds in most living organisms, ranging from archaea, eubacteria and yeasts, up to higher eukaryotes including plants and animals. Only parasites seem to lack enzymes for the metabolism of these compounds [PMID 12175798]. The linkages between the glucose units in glycogen are comprised of approximately 90% α-1,4 linkages, with the remainder being α-1,6 branch glucosyl linkages. The average chain length is about 12 to 14 glucose units. T he structure of starch in higher plants differs from that of glycogen in animals and bacteria in that amylopectin, a major component of starch, has a highly organized structure designated as tandem-cluster structure, in which the structural unit clusters are tandem-linked to form amylopectin molecules. The tandem-cluster structure of amylopectin is considered to be synthesized by concerted reactions catalyzed by three classes of enzymes, i.e. starch synthase, starch branching enzyme and starch debranching enzyme, each of which is composed of multiple isozymes having different contribution to the cluster structure. In contrast, it is generally accepted that glycogen can be synthesized by a single form of glycogen synthase and glycogen branching enzyme in animals and bacteria. Glycogen and starch synthases are classified in two large and distinct famillies: the mammalian and yeast enzymes utilize UDP-α-D-glucose as the glucosyl group donor (see glycogen biosynthesis), while bacterial and plant enzymes prefer ADP-α-D-glucose (see glycogen biosynthesis I (from ADP-D-Glucose) and starch biosynthesis). It has been reported that cyanobacteria synthesize glycogen while red algae produce floridean-starch with structure that is intermediate between starch and glycogen, and that green algae accumulate amylopectin-like polysaccharides. However, some cyanobacteria have distinct α-polyglucans (which were designated as semi-amylopectin), making them a transition point between glycogen and starch biosynthesis [PMID 15695453]. About This Pathway Starch is an α-glucan. Its counter part in animals is glycogen. There are two types of starch: amylose and amylopectin. Amylose contains up to several thousand α-glucosyl units linked almost exclusively in α(1->4) linkage with very few branches of α(1->6) linkage. Amylose accounts for 30% of starch. Amylopectin, on the other hand is a much more branched molecule and contains up to several million glucosyl residues. Amylopectin accounts for 70% of starch. Starch is synthesized in plastids, including chloroplasts in photosynthetic tissues and amyloplasts in non-photosynthetic tissues such as seeds, roots, and tubers. Starch synthesized in chloroplasts of photosynthetic tissues is degraded to hexoses during the dark period. The derived hexoses are exported to the cytosol and used in sucrose synthesis. But the majority of hexoses derived from starch degradation are converted to triose phosphate which is then transported to the cytosol for sucrose synthesis. Sucrose can be readily transported to non-photosynthetic tissues to support plant growth or for starch synthesis in amyloplasts. The starch biosynthesis pathway depicted here includes both chloroplast and amyloplast pathways. The starting point for chloroplast pathway is fructose-6-phosphate, a product of photosynthetic carbon fixation. The starting point for amyloplast pathway is glucose-1-phosphate, a product of sucrose degradation. Studies from potato, pea, and maize indicate that glucose-6-phosphate, in addition to glucose-1-phosphate, can be imported into the amyloplast and can serve as the starting point for starch biosynthesis [PMID 10929100].
